Organism: Trichormus variabilis ATCC 29413, genome GCF_000204075.1 (Cyanobacteriota); 5 of 8 orthologous groups of one pathway present.

- PdxB, 4-phosphoerythronate dehydrogenase (COG1052; EC 1.1.1.290): AVA_RS13470 (WP_011319416.1, 341 aa)
- dxs, Deoxyxylulose-5-phosphate synthase (COG1154; EC 2.2.1.7): AVA_RS23010 (WP_011321201.1, 635 aa)
- pdxA, 4-hydroxy-L-threonine phosphate dehydrogenase PdxA (COG1995; EC 1.1.1.262): AVA_RS09680 (WP_011318716.1, 362 aa)
- pdxJ, Pyridoxine 5'-phosphate synthase PdxJ (COG0854; EC 2.6.99.2): AVA_RS13715 (WP_041456807.1, 239 aa)
- pdxH, Pyridoxine/pyridoxamine 5'-phosphate oxidase (COG0259; EC 1.4.3.5): AVA_RS02820 (WP_011317431.1, 214 aa)
Not found in this genome: pdxK (COG2240), SNZ1 (COG0214), SNZ2 (COG0311)

Pathway or system: Pyridoxal phosphate biosynthesis.
